MapMan bin: Amino acid metabolism > biosynthesis > glutamate family > glutamate-derived amino acids > arginine > argininosuccinate synthetase
Species: Capsicum annuum
Database: MapMan bin assignment (PLAZA 5.0)
Identifier: 4.1.1.1.2.3
Parent bin: Amino acid metabolism > biosynthesis > glutamate family > glutamate-derived amino acids > arginine

Genes assigned to this bin (1):
- CAN.G1528.7
